CTP biosynthesis via salvage pathway in Tenacibaculum singaporense

Class: Pyrimidine metabolism. Proteins placed by automatic annotation (unreviewed entries).

Sub-pathway: CTP from cytidine
Step 1 of 3: uridine/cytidine kinase (EC 2.7.1.48). Genes: D6T69_05845 (A0A3S8RB27)
  cytidine + ATP = CMP + ADP + H(+) [RHEA:24674]
  uridine + ATP = UMP + ADP + H(+) [RHEA:16825]
